Organism: Trichlorobacter lovleyi IAE, genome GCF_015239775.1 (Thermodesulfobacteriota); 9 of 16 orthologous groups of one pathway present.

- RpoA, DNA-directed RNA polymerase, alpha subunit/40 kD subunit (COG0202): FY034_RS05865 (WP_012469439.1, 340 aa), FY034_RS17985 (WP_265555690.1, 250 aa)
- RpoB, DNA-directed RNA polymerase, beta subunit/140 kD subunit (COG0085): FY034_RS05695 (WP_265554394.1, 1497 aa)
- RpoC, DNA-directed RNA polymerase, beta' subunit/160 kD subunit (COG0086): FY034_RS05700 (WP_265554395.1, 1385 aa)
- RpoD, DNA-directed RNA polymerase, sigma subunit (sigma70/sigma32) (COG0568): FY034_RS04140 (WP_265553961.1, 586 aa), FY034_RS04555 (WP_265554082.1, 320 aa), FY034_RS05625 (WP_265554388.1, 285 aa), FY034_RS17985 (WP_265555690.1, 250 aa)
- RpoE, DNA-directed RNA polymerase specialized sigma subunit, sigma24 family (COG1595): FY034_RS05405 (WP_265554333.1, 198 aa)
- RpoN, DNA-directed RNA polymerase specialized sigma subunit, sigma54 homolog (COG1508): FY034_RS09840 (WP_265550029.1, 482 aa)
- RpoZ, DNA-directed RNA polymerase, subunit K/omega (COG1758): FY034_RS10375 (WP_012470335.1, 68 aa)
- FliA, DNA-directed RNA polymerase specialized sigma subunit (COG1191): FY034_RS15385 (WP_265552092.1, 250 aa)
- RPC10, DNA-directed RNA polymerase, subunit RPC12/RpoP, contains C4-type Zn-finger (COG1996): FY034_RS17460 (WP_265555584.1, 214 aa)
Not found in this genome: RpoE (COG3343), RpoEps (COG5503), RpoF (COG1460), RPB5 (COG2012), RPB7 (COG1095), RPB9 (COG1594), RPB11 (COG1761)

Pathway or system: RNA polymerase.
